MapMan bin: Protein translocation > mitochondrion > outer mitochondrion membrane TOM translocation system > component Tom40
Species: Brassica rapa
Database: MapMan bin assignment (PLAZA 5.0)
Identifier: 23.2.1.6
Parent bin: Protein translocation > mitochondrion > outer mitochondrion membrane TOM translocation system

Genes assigned to this bin (3):
- BraA03t13306Z
- BraA05t21795Z
- BraA06t23528Z
